Tricarboxylic acid cycle in Bifidobacterium biavatii DSM 23969

Class: Carbohydrate metabolism. Proteins placed by automatic annotation (unreviewed entries).

Sub-pathway: isocitrate from oxaloacetate
Step 1 of 2: citrate synthase (unknown stereospecificity) (EC 2.3.3.16); citrate (Si)-synthase (EC 2.3.3.1). Genes: BBIA_2029 (A0A086ZVY1)
  oxaloacetate + acetyl-CoA + H2O = citrate + CoA + H(+) [RHEA:16845]
Step 2 of 2: aconitate hydratase (EC 4.2.1.3); 2-methylisocitrate dehydratase (EC 4.2.1.99). Genes: BBIA_1708 (A0A086ZUM4)
  citrate = D-threo-isocitrate [RHEA:10336]
  (2S,3R)-3-hydroxybutane-1,2,3-tricarboxylate = 2-methyl-cis-aconitate + H2O [RHEA:17941]

Sub-pathway: succinate from succinyl-CoA (ligase route)
Step 1 of 1: succinate--CoA ligase (ADP-forming) (EC 6.2.1.5); succinate--CoA ligase (GDP-forming) (EC 6.2.1.4). Genes: sucD (BBIA_1470, A0A086ZTD1), sucC (BBIA_1471, A0A086ZTD2)
  succinate + ATP + CoA = succinyl-CoA + ADP + phosphate [RHEA:17661]
  GTP + succinate + CoA = succinyl-CoA + GDP + phosphate [RHEA:22120]
